Pyruvate metabolism in Mycoplasma hyopneumoniae 168
Subsystem of AGORA2 Mycoplasma hyopneumoniae 168, a genome-scale metabolic model of Mycoplasma hyopneumoniae 168, version 2.01. It holds 7 reactions and 13 genes.
Reactions are grouped by the subsystem they have in other AGORA2 strains.

- Acetate + ATP <-> Acetyl phosphate + ADP in the cytoplasm. acetate kinase (EC 2.7.2.1), encoded by MHP168_RS02740 or WP_014579921.1.
- Acetyl-CoA + phosphate <-> Acetyl phosphate + CoA in the cytoplasm. phosphotransacetylase (EC 2.3.1.8), encoded by MHP168_RS02745 or WP_011290314.1.
- (R)-Acetoin <-> (S)-Acetoin in the cytoplasm. (R)-Acetoin racemase, encoded by MHP168_RS00815 or WP_044278034.1 or MHP168_RS03005 or WP_044278012.1 or WP_014579631.1.
- L-lactate -> Acetaldehyde + Formate in the cytoplasm. S lactate acetaldehyde lyase formate forming, encoded by MHP168_RS02845.
- 2 Ferricytochrome c + L-lactate -> 2 Ferrocytochrome C + 2 H+ + Pyruvate in the cytoplasm. L-Lactate dehydrogenase, irreversible, encoded by MHP168_RS02555 or WP_014579642.1 or MHP168_RS00895.
- L-lactate + Ubiquinone-8 -> Pyruvate + Ubiquinol-8 in the cytoplasm. L-Lactate dehydrogenase (ubiquinone) (EC 1.1.2.3), encoded by WP_014579642.1 or MHP168_RS00895 or MHP168_RS02555.
- L-lactate + Menaquinone 8 -> Menaquinol 8 + Pyruvate in the cytoplasm. L-Lactate dehydrogenase (menaquinone) (EC 1.1.2.3), encoded by MHP168_RS02555 or WP_014579642.1 or MHP168_RS00895.